Organism: Fusarium acutatum. Proteins placed by automatic annotation (unreviewed entries).

Sub-pathway: alpha-D-mannose 1-phosphate from D-fructose 6-phosphate
Step 1 of 2: mannose-6-phosphate isomerase (EC 5.3.1.8). Genes: FACUT_5564 (A0A8H4JRH9), FACUT_6878 (A0A8H4NJX2)
  D-mannose 6-phosphate = D-fructose 6-phosphate [RHEA:12356]
Step 2 of 2: phosphomannomutase (EC 5.4.2.8). Genes: FACUT_10516 (A0A8H4JFL4)
  alpha-D-mannose 1-phosphate = D-mannose 6-phosphate [RHEA:11140]

Sub-pathway: GDP-alpha-D-mannose from alpha-D-mannose 1-phosphate (GTP route)
Step 1 of 1: mannose-1-phosphate guanylyltransferase (EC 2.7.7.13). Genes: FACUT_2874 (A0A8H4NK96)
  alpha-D-mannose 1-phosphate + GTP + H(+) = GDP-alpha-D-mannose + diphosphate [RHEA:15229]

Not placed at a step:
Other members. Genes: FACUT_1537 (A0A8H4K418)

Pathway: GDP-alpha-D-mannose biosynthesis (nucleotide-sugar biosynthesis) in Fusarium acutatum.
